One subsystem of AGORA2 Turicibacter sanguinis ERR1022367, a genome-scale metabolic model of Turicibacter sanguinis ERR1022367, version 2.01: 5 reactions and 7 genes.

- L-alanine <-> D-alanine in the cytosol. Alanine Racemase (EC 5.1.1.1), encoded by ERR1022367.contigs.RAST.CDS.525. Rhea 20252; KEGG R00401; MetaNetX MNXR95693.
- 2 D-alanine + ATP -> ADP + D-Alanyl-D-alanine + H+ + phosphate in the cytosol. D-alanine--D-alanine ligase (EC 6.3.2.4), no gene assigned. MetaNetX MNXR614.
- L-aspartate + ATP + L-glutamine + H2O -> AMP + L-asparagine + L-glutamate + H+ + Diphosphate in the cytosol. Asparagine Synthase (Glutamine-Hydrolysing) (EC 6.3.5.4), encoded by ERR1022367.contigs.RAST.CDS.2279 or ERR1022367.contigs.RAST.CDS.310. Rhea 12231; KEGG R00578; MetaNetX MNXR96059.
- L-asparagine + H2O -> L-aspartate + Ammonium in the cytosol. L-Asparagine Amidohydrolase / Cyanoamino Acid Metabolism / Nitrogen Metabolism Ec:3.5.1.1 Ec:3.5.1.38, encoded by ERR1022367.contigs.RAST.CDS.2276. MetaNetX MNXR81754.
- 2-Oxoglutarate + L-aspartate <-> L-glutamate + Oxaloacetate in the cytosol. Aspartate Transaminase (EC 2.6.1.1), encoded by ERR1022367.contigs.RAST.CDS.1866 or ERR1022367.contigs.RAST.CDS.1179 or ERR1022367.contigs.RAST.CDS.1923. Rhea 21827; KEGG R00355; MetaNetX MNXR96079.

Subsystem: Alanine and aspartate metabolism